A KEGG organism pathway
Organism: Bacteriovorax stolpii (Prokaryotes > Bacteria > Bdellovibrionota > Bacteriovorax)
Derived from the reference map by orthology, which does not show that the pathway is active here.

Genes:
* C0V70_10910: hypothetical protein [K04487; EC 2.8.1.7]
* C0V70_16500: hypothetical protein [K04487; EC 2.8.1.7]
* C0V70_08955: hypothetical protein [K00566; EC 2.8.1.13]
* C0V70_08965: tRNA 2-thiouridine(34) synthase MnmA [K00566; EC 2.8.1.13]

This pathway is Sulfur relay system - Bacteriovorax stolpii.
KEGG pathway bsto04122
Class: Genetic Information Processing > Folding, sorting and degradation

Ubiquitin and ubiquitin-like proteins (Ubls) are signalling messengers that control many cellular functions, such as cell proliferation, apoptosis, and DNA repair. It is suggested that Ub-protein modification evolved from prokaryotic sulfurtransfer systems. Molybdenum cofactor (Moco) and thiamin are sulfur-containing cofactors whose biosynthesis includes a key sulfur transfer step that uses unique sulfur carrier proteins, MoaD and ThiS. Ubiquitin, MoaD, and ThiS are all structurally related proteins whose C-termini are activated through adenylation by homologous E1-like enzymes. s2T biosynthesis may share similar chemistry with Moco and thiamin synthesis. In Saccharomyces cerevisiae, Urm1 and Uba4 function as part of a ubl protein conjugation system, though they have sequence homology to bacterial sulfur-transfer enzymes and the ability to function in sulfur transfer.
